Organism: Amphiprion percula. Proteins placed by automatic annotation (unreviewed entries).

Sub-pathway: pyruvate from L-alanine
Step 1 of 1: alanine transaminase (EC 2.6.1.2). Genes: ENSAPEG00000004129.1 (A0A3P8RZL1), ENSAPEG00000006310.1 (A0A3P8S890), ENSAPEG00000018855.1 (A0A3P8TM27), ENSAPEG00000018427.1 (A0A3P8TN27), ENSAPEG00000018635.1 (A0A3P8TP87), ENSAPEG00000020206.1 (A0A3P8TV12), ENSAPEG00000023420.1 (A0A3P8U8B1), ENSAPEG00000024792.1 (A0A3P8U8N8)
  L-alanine + 2-oxoglutarate = pyruvate + L-glutamate [RHEA:19453]

Pathway: L-alanine degradation via transaminase pathway (amino-acid degradation) in Amphiprion percula.
